L-isoleucine biosynthesis in Hymenobacter edaphi

Class: Amino-acid biosynthesis. Proteins placed by automatic annotation (unreviewed entries).

Sub-pathway: L-isoleucine from 2-oxobutanoate
Step 4 of 4: branched-chain-amino-acid transaminase (EC 2.6.1.42). Genes: ilvE (DLM85_16775, A0A328BFB6)
  L-isoleucine + 2-oxoglutarate = (S)-3-methyl-2-oxopentanoate + L-glutamate [RHEA:24801]
  L-leucine + 2-oxoglutarate = 4-methyl-2-oxopentanoate + L-glutamate [RHEA:18321]
  L-valine + 2-oxoglutarate = 3-methyl-2-oxobutanoate + L-glutamate [RHEA:24813]
Step 4 of 4: branched-chain-amino-acid transaminase (EC 2.6.1.42). Genes: DLM85_17325 (A0A328BCQ8)
  L-valine + 2-oxoglutarate = 3-methyl-2-oxobutanoate + L-glutamate [RHEA:24813]
  L-leucine + 2-oxoglutarate = 4-methyl-2-oxopentanoate + L-glutamate [RHEA:18321]
  L-isoleucine + 2-oxoglutarate = (S)-3-methyl-2-oxopentanoate + L-glutamate [RHEA:24801]
